Molybdopterin biosynthesis in Cyanistes caeruleus

Class: Cofactor biosynthesis. Proteins placed by automatic annotation (unreviewed entries).

Member: molybdopterin synthase (EC 2.8.1.12). Genes: LOC111941465 (A0A8C0V1Y1)
  2 [molybdopterin-synthase sulfur-carrier protein]-C-terminal-Gly-aminoethanethioate + cyclic pyranopterin phosphate + H2O = molybdopterin + 2 [molybdopterin-synthase sulfur-carrier protein]-C-terminal Gly-Gly + 2 H(+) [RHEA:26333]
Member: molybdopterin molybdotransferase (EC 2.10.1.1); molybdopterin adenylyltransferase (EC 2.7.7.75). Genes: GPHN (A0A8C0UWR2)
  adenylyl-molybdopterin + molybdate = Mo-molybdopterin + AMP + H(+) [RHEA:35047]
  molybdopterin + ATP + H(+) = adenylyl-molybdopterin + diphosphate [RHEA:31331]
Member: cyclic pyranopterin monophosphate synthase (EC 4.6.1.17); GTP 3',8-cyclase (EC 4.1.99.22). Genes: MOCS1 (A0A8C0UTF9)
  (8S)-3',8-cyclo-7,8-dihydroguanosine 5'-triphosphate = cyclic pyranopterin phosphate + diphosphate [RHEA:49580]
  GTP + AH2 + S-adenosyl-L-methionine = (8S)-3',8-cyclo-7,8-dihydroguanosine 5'-triphosphate + 5'-deoxyadenosine + L-methionine + A + H(+) [RHEA:49576]
